EMBL GEMs Gramella portivictoriae DSM 23547: Glycine, serine, alanine, and threonine metabolism
Organism: Gramella portivictoriae DSM 23547
3 reactions and 2 genes.
The model file names no subsystems; reactions are grouped by the subsystem or pathway that their identifiers have in BiGG, VMH, KEGG or MetaCyc, so a group may be only a fragment of its pathway.

1. Glycine C acetyltransferase  irreversible, EC 2.3.1.37
   L-2-Amino-3-oxobutanoate + CoA -> Acetyl-CoA + Glycine  (cytosol)
   Genes: WP_026913781.1

2. L-allo-Threonine Aldolase, EC 4.1.2.5
   L-Allo-threonine -> Acetaldehyde + Glycine  (cytosol)
   Genes: WP_026915515.1

3. Threonine aldolase, EC 4.1.2.5
   L-Threonine -> Acetaldehyde + Glycine  (cytosol)
   Genes: WP_026915515.1

Genes: WP_026913781.1, WP_026915515.1